Drug metabolism - other enzymes in Prevotella illustrans
Subsystem of 2800387.3 (emmamglass/ProbioticsAndWomensHealth), a genome-scale metabolic model of Prevotella illustrans. It holds 9 reactions and 9 genes.
The model file names no subsystems; reactions are grouped by the subsystem or pathway that their identifiers have in BiGG, VMH, KEGG or MetaCyc, so a group may be only a fragment of its pathway.
The model names genes by KEGG entries, such as dau:Daud_2046. These are probably homologs, not this organism's own genes.

- 5'-Deoxy-5-fluorocytidine + H2O + H+ ⇌ Doxifluridine + NH3 in the cytosol. 5'-deoxy-5-fluorocytidine aminohydrolase (EC 3.5.4.5), encoded by dau:Daud_2046 or poc:NCTC13071_02202.
- Floxuridine + ATP ⇌ 5-Fluorodeoxyuridine monophosphate + ADP + H+ in the cytosol. ATP:5-fluorodeoxyuridine 5'-phosphotransferase (EC 2.7.1.21), encoded by poc:NCTC13071_02265.
- 6-Methylmercaptopurine + PRPP ⇌ 6-Methylthioinosine-5'-monophosphate + PPi + H+ in the cytosol. 6-Methylthiopurine 5'-Monophosphate Ribonucleotide:Diphosphate Phospho-D-Ribosyltransferase (EC 2.4.2.8), encoded by poc:NCTC13071_02333.
- Mercaptopurine + PRPP ⇌ 6-Thioinosine 5'-monophosphate + PPi + H+ in the cytosol. 6-Thioinosine 5'-Monophosphate:Diphosphate Phospho-D-Ribosyltransferase (EC 2.4.2.8), encoded by poc:NCTC13071_02333.
- NAD + 6-Thioinosine 5'-monophosphate + H2O ⇌ 6-Thioxanthine 5'-monophosphate + NADH + H+ in the cytosol. 6-thioinosine 5'-monophosphate:NAD+ oxidoreductase (EC 1.1.1.205), encoded by poc:NCTC13071_00691.
- H2O + ATP + L-Glutamine + 6-Thioxanthine 5'-monophosphate ⇌ 6-Thioguanosine monophosphate + PPi + AMP + L-Glutamate + 3 H+ in the cytosol. 6-Thioxanthine 5'-Monophosphate:L-Glutamine Amido-Ligase (Amp-Forming) (EC 6.3.5.2), encoded by peo:AS203_04955.
- Thioguanine + PRPP ⇌ PPi + H+ + 6-Thioguanosine monophosphate in the cytosol. 6-Thioguanosine Monophosphate:Diphosphate Phospho-D-Ribosyltransferase (EC 2.4.2.8), encoded by poc:NCTC13071_02333.
- 5-FU + Ribose 1-phosphate → 5-Fluorouridine + Phosphate in the cytosol. 5-fluorouridine:phosphate alpha-D-ribosyltransferase (EC 2.4.2.3), encoded by pfus:ADJ77_08725.
- 5-Fluorouridine + ATP ⇌ 5-Fluorouridine monophosphate + ADP + H+ in the cytosol. ATP:5-fluorouridine 5'-phosphotransferase (EC 2.7.1.48), encoded by poc:NCTC13071_00590 or poc:NCTC13071_00285.